Biosynthesis of vancomycin group antibiotics - Kutzneria albida
KEGG pathway kal01055
Organism: Kutzneria albida (Prokaryotes > Bacteria > Actinomycetota > Kutzneria)
Projected from a reference pathway through KEGG orthologs, so not all of it need apply to this organism.
Class: Metabolism > Metabolism of terpenoids and polyketides

[Reactions]
* dTDP-glucose => dTDP-4-oxo-6-deoxy-D-glucose. dTDP-glucose <=> dTDP-4-oxo-6-deoxy-D-glucose + H2O (R06513, EC 4.2.1.46). Catalysed by dTDP-glucose 4,6-dehydratase: acuS2 (KALB_6585), KALB_7929.
* dTDP-4-oxo-6-deoxy-D-glucose => dTDP-3,4-dioxo-2,6-dideoxy-D-glucose. dTDP-4-oxo-6-deoxy-D-glucose <=> dTDP-3,4-dioxo-2,6-dideoxy-D-glucose + H2O (R05518, EC 4.2.1.159). Catalysed by dTDP-4-dehydro-6-deoxy-alpha-D-glucopyranose 2,3-dehydratase: acuS4 (KALB_6582).
* dTDP-3,4-dioxo-2,6-dideoxy-D-glucose => dTDP-3-amino-2,3,6-trideoxy-4-keto-D-glucose. dTDP-3,4-dioxo-2,6-dideoxy-D-glucose + L-Glutamate <=> dTDP-3-amino-2,3,6-trideoxy-4-keto-D-glucose + 2-Oxoglutarate (R06631, EC 2.6.1.-). Catalysed by dTDP-3-amino-2,3,6-trideoxy-4-keto-D-glucose/dTDP-3-amino-3,4,6-trideoxy-alpha-D-glucose/dTDP-2,6-dideoxy-D-kanosamine transaminase: acuN1 (KALB_6580).
* dTDP-3-amino-2,3,6-trideoxy-4-keto-D-glucose => dTDP-3-amino-2,3,6-trideoxy-C-methyl-D-erythro-hexopyranos-4-ulose. dTDP-3-amino-2,3,6-trideoxy-4-keto-D-glucose + S-Adenosyl-L-methionine <=> dTDP-3-amino-2,3,6-trideoxy-C-methyl-D-erythro-hexopyranos-4-ulose + S-Adenosyl-L-homocysteine (R06627). Catalysed by methylation protein EvaC: acuS1 (KALB_6588).
* dTDP-3-amino-2,3,6-trideoxy-C-methyl-D-erythro-hexopyranos-4-ulose <=> dTDP-L-4-oxovancosamine (R06628, EC 5.1.3.-). Catalysed by 5-epimerase: acuS3 (KALB_6583).
* 3,5-Dihydroxyphenylglyoxylate => 3,5-Dihydroxy-phenylglycine. 3,5-Dihydroxy-phenylglycine + 2-Oxoglutarate <=> 3,5-Dihydroxyphenylglyoxylate + L-Glutamate (R06634, EC 2.6.1.103). Catalysed by (S)-3,5-dihydroxyphenylglycine transaminase: KALB_6130, KALB_1757.
* L-Tyrosine + 4-Hydroxyphenylglyoxylate => 3-(4-Hydroxyphenyl)pyruvate + L-4-Hydroxyphenylglycine. 4-Hydroxyphenylglyoxylate + L-Tyrosine <=> L-4-Hydroxyphenylglycine + 3-(4-Hydroxyphenyl)pyruvate (R06626, EC 2.6.1.103). Catalysed by (S)-3,5-dihydroxyphenylglycine transaminase: KALB_6130, KALB_1757.
* 3-(4-Hydroxyphenyl)pyruvate => (S)-4-Hydroxymandelate. 3-(4-Hydroxyphenyl)pyruvate + Oxygen <=> (S)-4-Hydroxymandelate + CO2 (R06632, EC 1.13.11.46). Catalysed by 4-hydroxymandelate synthase: KALB_6132.
* (S)-4-Hydroxymandelate => 4-Hydroxyphenylglyoxylate. (S)-4-Hydroxymandelate + Oxygen <=> 4-Hydroxyphenylglyoxylate + Hydrogen peroxide (R06633, EC 1.1.3.46). Catalysed by 4-hydroxymandelate oxidase: KALB_6131.

[Other genes on the map]
* KALB_7082: hypothetical protein [K16444; EC 2.4.1.310]
* KALB_3316: glycosyl transferase [K16444; EC 2.4.1.310]
